Glycolysis / Gluconeogenesis - Defluviitoga tunisiensis
KEGG pathway dtn00010
Organism: Defluviitoga tunisiensis (Prokaryotes > Bacteria > Thermotogota > Defluviitoga)
Projected from a reference pathway through KEGG orthologs, so not all of it need apply to this organism.
Class: Metabolism > Carbohydrate metabolism

Glycolysis is the process of converting glucose into pyruvate and generating small amounts of ATP (energy) and NADH (reducing power). It is a central pathway that produces important precursor metabolites: six-carbon compounds of glucose-6P and fructose-6P and three-carbon compounds of glycerone-P, glyceraldehyde-3P, glycerate-3P, phosphoenolpyruvate, and pyruvate. Acetyl-CoA, another important precursor metabolite, is produced by oxidative decarboxylation of pyruvate. When the enzyme genes of this pathway are examined in completely sequenced genomes, the reaction steps of three-carbon compounds from glycerone-P to pyruvate form a conserved core module, which is found in almost all organisms and which sometimes contains operon structures in bacterial genomes. Gluconeogenesis is a synthesis pathway of glucose from noncarbohydrate precursors. It is essentially a reversal of glycolysis with minor variations of alternative paths.

Glycolysis (Embden-Meyerhof pathway), glucose => pyruvate (module M00001, complete in this genome):
1. alpha-D-Glucose => alpha-D-Glucose 6-phosphate. ATP + alpha-D-Glucose <=> ADP + alpha-D-Glucose 6-phosphate (R01786, EC 2.7.1.2). Catalysed by glucokinase: DTL3_1850.
2. alpha-D-Glucose 6-phosphate <=> D-Fructose 6-phosphate (R13199, EC 5.3.1.9). Catalysed by glucose-6-phosphate isomerase: pgi (DTL3_0517).
3. D-Fructose 6-phosphate => D-Fructose 1,6-bisphosphate. ATP + D-Fructose 6-phosphate <=> ADP + D-Fructose 1,6-bisphosphate (R00756, EC 2.7.1.11). Catalysed by 6-phosphofructokinase 1: pfkA (DTL3_1375); ATP-dependent phosphofructokinase / diphosphate-dependent phosphofructokinase: DTL3_1428, DTL3_1758.
4. D-Fructose 1,6-bisphosphate <=> Glycerone phosphate + D-Glyceraldehyde 3-phosphate (R01068, EC 4.1.2.13). Catalysed by fructose-bisphosphate aldolase, class II: fba (DTL3_0485); fructose-bisphosphate aldolase, class I: DTL3_0428.
5. Glycerone phosphate <=> D-Glyceraldehyde 3-phosphate. D-Glyceraldehyde 3-phosphate <=> Glycerone phosphate (R01015, EC 5.3.1.1). Catalysed by triosephosphate isomerase (TIM): pgk_tpi (DTL3_1281).
6. D-Glyceraldehyde 3-phosphate <=> 3-Phospho-D-glyceroyl phosphate. D-Glyceraldehyde 3-phosphate + Orthophosphate + NAD+ <=> 3-Phospho-D-glyceroyl phosphate + NADH + H+ (R01061, EC 1.2.1.12). Catalysed by glyceraldehyde 3-phosphate dehydrogenase (phosphorylating): gap (DTL3_1279).
7. 3-Phospho-D-glyceroyl phosphate <=> 3-Phospho-D-glycerate. ATP + 3-Phospho-D-glycerate <=> ADP + 3-Phospho-D-glyceroyl phosphate (R01512, EC 2.7.2.3). Catalysed by phosphoglycerate kinase: pgk (DTL3_1280).
8. 3-Phospho-D-glycerate <=> 2-Phospho-D-glycerate. 2-Phospho-D-glycerate <=> 3-Phospho-D-glycerate (R01518, EC 5.4.2.12). Catalysed by 2,3-bisphosphoglycerate-independent phosphoglycerate mutase: apgM (DTL3_1207).
9. 2-Phospho-D-glycerate <=> Phosphoenolpyruvate. 2-Phospho-D-glycerate <=> Phosphoenolpyruvate + H2O (R00658, EC 4.2.1.11). Catalysed by enolase 1/2/3: eno (DTL3_1441).
10. Phosphoenolpyruvate => Pyruvate. ATP + Pyruvate <=> ADP + Phosphoenolpyruvate (R00200, EC 2.7.1.40). Catalysed by pyruvate kinase: pyk (DTL3_1376).

Further reactions:
D-Fructose 1,6-bisphosphate => D-Fructose 6-phosphate. D-Fructose 1,6-bisphosphate + H2O <=> D-Fructose 6-phosphate + Orthophosphate (R00762, EC 3.1.3.11). Catalysed by fructose-1,6-bisphosphatase II: glpX (DTL3_0203).
Pyruvate <=> Acetyl-CoA. 2 Reduced ferredoxin + Acetyl-CoA + CO2 + 2 H+ <=> 2 Oxidized ferredoxin + Pyruvate + CoA (R01196, EC 1.2.7.1, 1.2.7.11). Catalysed by pyruvate ferredoxin oxidoreductase alpha subunit: porA (DTL3_0628); pyruvate ferredoxin oxidoreductase beta subunit: porB (DTL3_0627); pyruvate ferredoxin oxidoreductase delta subunit: DTL3_0629; pyruvate ferredoxin oxidoreductase gamma subunit: porC (DTL3_0630); 2-oxoglutarate/2-oxoacid ferredoxin oxidoreductase subunit alpha: DTL3_1174, korA (DTL3_1243), vorB (DTL3_1569); 2-oxoglutarate/2-oxoacid ferredoxin oxidoreductase subunit beta: korB (DTL3_0268), DTL3_1175, vorA (DTL3_1568).
Enzyme N6-(dihydrolipoyl)lysine <=> Enzyme N6-(lipoyl)lysine. Enzyme N6-(dihydrolipoyl)lysine + NAD+ <=> Enzyme N6-(lipoyl)lysine + NADH + H+ (R07618, EC 1.8.1.4). Catalysed by dihydrolipoyl dehydrogenase: DTL3_0584.
alpha-D-Glucose <=> beta-D-Glucose (R01602, EC 5.1.3.3). Catalysed by aldose 1-epimerase: GALM (DTL3_0509).
beta-D-Glucose => beta-D-Glucose 6-phosphate. ATP + beta-D-Glucose <=> ADP + beta-D-Glucose 6-phosphate (R01600, EC 2.7.1.2). Catalysed by glucokinase: DTL3_1850.
alpha-D-Glucose 6-phosphate <=> beta-D-Glucose 6-phosphate (R02739, EC 5.3.1.9). Catalysed by glucose-6-phosphate isomerase: pgi.
alpha-D-Glucose 6-phosphate <=> beta-D-Fructose 6-phosphate (R02740, EC 5.3.1.9). Catalysed by glucose-6-phosphate isomerase: pgi.
D-Fructose 6-phosphate <=> D-Fructose 1,6-bisphosphate. Diphosphate + D-Fructose 6-phosphate <=> Orthophosphate + D-Fructose 1,6-bisphosphate (R00764, EC 2.7.1.90). Catalysed by ATP-dependent phosphofructokinase / diphosphate-dependent phosphofructokinase: DTL3_1428, DTL3_1758.
Pyruvate <=> Phosphoenolpyruvate. ATP + Pyruvate + Orthophosphate <=> AMP + Phosphoenolpyruvate + Diphosphate (R00206, EC 2.7.9.1). Catalysed by pyruvate, orthophosphate dikinase: ppdK (DTL3_0401).
(S)-Lactate <=> Pyruvate. (S)-Lactate + NAD+ <=> Pyruvate + NADH + H+ (R00703, EC 1.1.1.27). Catalysed by L-lactate dehydrogenase: ldh1 (DTL3_0053).
Ethanol <=> Acetaldehyde. Ethanol + NAD+ <=> Acetaldehyde + NADH + H+ (R00754, EC 1.1.1.1). Catalysed by alcohol dehydrogenase, propanol-preferring: DTL3_0951.
D-Glucose 1-phosphate => alpha-D-Glucose. D-Glucose 1-phosphate + H2O <=> alpha-D-Glucose + Orthophosphate (R00947, EC 3.1.3.10). Catalysed by glucose-1-phosphatase: DTL3_1879.
D-Glucose 1-phosphate <=> alpha-D-Glucose 6-phosphate (R00959, EC 5.4.2.2). Catalysed by phosphoglucomutase: DTL3_0887, pgcA (DTL3_1435).

Compounds on the reference map, across all species:
Pyruvate; Acetyl-CoA; D-Glucose; Acetate; Oxaloacetate; Thiamin diphosphate; Phosphoenolpyruvate; Acetaldehyde; D-Fructose 6-phosphate; D-Glucose 1-phosphate; Glycerone phosphate; D-Glyceraldehyde 3-phosphate; (S)-Lactate; 3-Phospho-D-glycerate; beta-D-Glucose; 3-Phospho-D-glyceroyl phosphate; alpha-D-Glucose; D-Fructose 1,6-bisphosphate; Ethanol; 2-Phospho-D-glycerate; alpha-D-Glucose 6-phosphate; 2,3-Bisphospho-D-glycerate; beta-D-Glucose 6-phosphate; Salicin; 2-(alpha-Hydroxyethyl)thiamine diphosphate; Arbutin; Arbutin 6-phosphate; Salicin 6-phosphate; Enzyme N6-(lipoyl)lysine; Enzyme N6-(dihydrolipoyl)lysine; [Dihydrolipoyllysine-residue acetyltransferase] S-acetyldihydrolipoyllysine

Modules complete in this genome:
Glycolysis, core module involving three-carbon compounds (M00002)
Glycolysis (Embden-Meyerhof pathway), glucose => pyruvate (M00001)
Pyruvate oxidation, pyruvate => acetyl-CoA (M00307)

Related pathways:
Citrate cycle (TCA cycle); Pentose phosphate pathway; Starch and sucrose metabolism; Pyruvate metabolism; Propanoate metabolism; Carbon fixation by Calvin cycle
